(R)-pantothenate biosynthesis in Castanea mollissima

Class: Cofactor biosynthesis. Proteins placed by automatic annotation (unreviewed entries).

Sub-pathway: (R)-pantoate from 3-methyl-2-oxobutanoate
Step 1 of 2: 3-methyl-2-oxobutanoate hydroxymethyltransferase (EC 2.1.2.11). Genes: CMV_009292 (A0A8J4RPH9)
  (6R)-5,10-methylene-5,6,7,8-tetrahydrofolate + 3-methyl-2-oxobutanoate + H2O = 2-dehydropantoate + (6S)-5,6,7,8-tetrahydrofolate [RHEA:11824]

Sub-pathway: (R)-pantothenate from (R)-pantoate and beta-alanine
Step 1 of 1: pantoate--beta-alanine ligase (AMP-forming) (EC 6.3.2.1). Genes: CMV_009039 (A0A8J4RAL6)
  (R)-pantoate + beta-alanine + ATP = (R)-pantothenate + AMP + diphosphate + H(+) [RHEA:10912]
